# DNA damage response > nonhomologous end-joining (NHEJ) repair

Organism: Schrenkiella parvula
Source: MapMan bin assignment (PLAZA 5.0)

DNA damage response > nonhomologous end-joining (NHEJ) repair > Ku70-Ku80 helicase complex (2):
Sp1g15110, Sp1g35020

DNA damage response > nonhomologous end-joining (NHEJ) repair > KU-helicase-associated DNA exonuclease (WEX) (1):
- Sp7g11720

DNA damage response > nonhomologous end-joining (NHEJ) repair > LIG4-XRCC4 ligase complex (2):
- Sp3g20780
- Sp6g18890

DNA damage response > nonhomologous end-joining (NHEJ) repair > protein ADP-ribosyltransferase (PARP3) (1):
Sp6g22780

Identifier: 14.4
Parent bin: DNA damage response
Child terms with annotated genes: DNA damage response > nonhomologous end-joining (NHEJ) repair > Ku70-Ku80 helicase complex (2); DNA damage response > nonhomologous end-joining (NHEJ) repair > KU-helicase-associated DNA exonuclease (WEX) (1); DNA damage response > nonhomologous end-joining (NHEJ) repair > LIG4-XRCC4 ligase complex (2); DNA damage response > nonhomologous end-joining (NHEJ) repair > protein ADP-ribosyltransferase (PARP3) (1)
